Organism: Ictidomys tridecemlineatus
Source: Rat Genome Database Pathway Ontology annotations
Evidence codes: ISO sequence orthology

Genes annotated directly (10):
- Pten (phosphatase and tensin homolog): ISO PMID:20951313
- Egfr (epidermal growth factor receptor): ISO PMID:20519133
- Erbb2 (erb-b2 receptor tyrosine kinase 2): ISO PMID:21277552
- Akt1 (AKT serine/threonine kinase 1): ISO PMID:21277552
- Met (MET proto-oncogene, receptor tyrosine kinase): ISO PMID:20519133
- Tp53 (tumor protein p53): ISO PMID:20951313
- Kras (KRAS proto-oncogene, GTPase): ISO PMID:20951313
- Braf (B-Raf proto-oncogene, serine/threonine kinase): ISO PMID:20951313
- Map2k1 (mitogen-activated protein kinase kinase 1): ISO PMID:20951313
- Pik3ca (phosphatidylinositol-4,5-bisphosphate 3-kinase catalytic subunit alpha): ISO PMID:20951313

Pathway: lung non-small cell carcinoma pathway
Non-small cell lung carcinoma groups together several non-small cell lung carcinomas. The main types are represented by squamous cell, adeno- and large-cell carcinoma. Alterations in Ras and epidermal growth factor signaling, among others, have been implicated in the condition.
Identifier: PW:0000705
Synonyms: non-small cell lung cancer pathway; non-small cell lung carcinoma pathway; NSCLC pathway
Parent terms: is a lung cancer pathway
